Recognition of fungal and bacterial pathogens and immunity response

Organism: Triticum urartu
Source: Plant Reactome R-TUR-9611432; GO: response to stress (GO:0006950)

Inferred computationally, by protein orthology, from the curated rice pathway; names of forms and residue numbers follow that pathway's proteins.

Parent pathway: Responses to stimuli: biotic stimuli and stresses

Steps, following the curated links (steps without a link are placed after those that make their inputs):

Step 1. fungal pathogen recognition step1 by LYP6
Inputs: LYP6 (LOC125521252) [plasma membrane] + chitin [extracellular region]
Outputs: chitin:LYP6 [plasma membrane]
Where:
  chitin = complex of GlcNAc
  GlcNAc = aldehydo-N-acetyl-D-glucosamine
  chitin:LYP6 = complex of LYP6 (LOC125521252), chitin (from fungal pathogen)
  chitin (from fungal pathogen) = complex of GlcNAc
Followed by: step 2

Step 2. Fungal recognition step 2: LYP6:chitin activates CERK1
Inputs: CERK1:RacGEF1 + chitin:LYP6
Outputs: chitin:LYP6:phospho-CERK1:RacGEF1
Compartment: plasma membrane
Where:
  CERK1:RacGEF1 = complex of Ghost homologue of RacGEF1, Homologues of CERK1
  Homologues of CERK1 = any of CERK1 (TuG1812S0001598200.01), CERK1 (TuG1812G0700002793.01), CERK1 (TuG1812G0600004442.01)
  chitin:LYP6:phospho-CERK1:RacGEF1 = complex of chitin:LYP6, Homologues of phosphorylated-CERK1, Ghost homologue of RacGEF1
  Homologues of phosphorylated-CERK1 = any of phospho-phosphorylated-CERK1 (TuG1812S0001598200.01), phospho-phosphorylated-CERK1 (TuG1812G0700002793.01), phospho-phosphorylated-CERK1 (TuG1812G0600004442.01)
  phospho-phosphorylated-CERK1 (TuG1812S0001598200.01): with phosphorylated residue
  phospho-phosphorylated-CERK1 (TuG1812G0700002793.01): with phosphorylated residue
  phospho-phosphorylated-CERK1 (TuG1812G0600004442.01): with phosphorylated residue
Followed by: step 3

Step 3. Fungal recognition by LYP6 step 3: activation of Rac1
Inputs: GTP [cytosol] + Rac1GTPase:GDP [plasma membrane]
Outputs: GDP [cytosol] + Rac1GTPase:GTP [plasma membrane]
Enzyme or catalyst: chitin:LYP6:phospho-CERK1:RacGEF1 [plasma membrane], guanyl-nucleotide exchange factor activity
Where:
  Rac1GTPase:GDP = complex of RAC1 (LOC125543367), GDP
  Rac1GTPase:GTP = complex of RAC1 (LOC125543367)
Followed by: step 10

Step 4. Fungal recognition step 2: CEBiP:chitin activates CERK1
Inputs: CERK1:RacGEF1 + 2xCEBiP:Chitin
Outputs: Chitin:CEBiP:PhosCERK1:RacGEF1
Compartment: plasma membrane
Where:
  2xCEBiP:Chitin = complex of 2 CEBiP (LOC125511353), chitin (from fungal pathogen)
  Chitin:CEBiP:PhosCERK1:RacGEF1 = complex of Ghost homologue of RacGEF1, Homologues of phosphorylated-CERK1, 2xCEBiP:Chitin

Step 5. Fungal recognition Step 3: activation of Rac1 by Chitin: CEBiP:-phospho-CERK1:RacGEF1
Inputs: GTP [cytosol] + 2 Rac1GTPase:GDP [plasma membrane]
Outputs: GDP [cytosol] + Rac1GTPase:GTP [plasma membrane]
Enzyme or catalyst: Chitin:CEBiP:PhosCERK1:RacGEF1 [plasma membrane], guanyl-nucleotide exchange factor activity
Followed by: step 10

Step 6. Fungal recognition by LYP4 step 3: activation of Rac1
Inputs: GTP [cytosol] + Rac1GTPase:GDP [plasma membrane]
Outputs: GDP [cytosol] + Rac1GTPase:GTP [plasma membrane]
Enzyme or catalyst: chitin:LYP4:phospho-CERK1:RacGEF1 [plasma membrane], guanyl-nucleotide exchange factor activity
Where:
  chitin:LYP4:phospho-CERK1:RacGEF1 = complex of chitin:LYP4, Homologues of phosphorylated-CERK1, Ghost homologue of RacGEF1
  chitin:LYP4 = complex of LYP4 (LOC125556146), chitin (from fungal pathogen)
Followed by: step 10

Step 7. Bacterial pathogen recognition by LYP4 step 3: activation of Rac1
Inputs: GTP [cytosol] + Rac1GTPase:GDP [plasma membrane]
Outputs: GDP [cytosol] + Rac1GTPase:GTP [plasma membrane]
Enzyme or catalyst: peptidoglycan:LYP4:Phospho-CERK1:RacGEF1: [plasma membrane], guanyl-nucleotide exchange factor activity
Where:
  peptidoglycan:LYP4:Phospho-CERK1:RacGEF1: = complex of peptidoglycan:LYP4, Homologues of phosphorylated-CERK1, Ghost homologue of RacGEF1
  peptidoglycan:LYP4 = complex of LYP4 (LOC125556146), Peptidoglycan (from bacterial pathogen)
  Peptidoglycan (from bacterial pathogen) = complex of peptidoglycan
  peptidoglycan (as a complex) = complex of peptidoglycan
Followed by: step 10

Step 8. dephosphorylation of Rac1:GTP
Inputs: GDP [cytosol] + Rac1GTPase:GTP [plasma membrane]
Outputs: GTP [cytosol] + Rac1GTPase:GDP [plasma membrane]
Activators (+): TuG1812S0001611000.01 [nucleoplasm]

Step 9. Bacterial recognition by LYP6 step3:activation of Rac1 by LYP6:phospho-CERK1:RacGEF1
Inputs: GTP [cytosol] + Rac1GTPase:GDP [plasma membrane]
Outputs: GDP [cytosol] + Rac1GTPase:GTP [plasma membrane]
Enzyme or catalyst: peptidoglycan:LYP6:phospho-CERK1:RacGEF1: [plasma membrane], GTP-dependent protein kinase activity (EC 2.7.11)
Where:
  peptidoglycan:LYP6:phospho-CERK1:RacGEF1: = complex of peptidoglycan:LYP6, Homologues of phosphorylated-CERK1, Ghost homologue of RacGEF1
  peptidoglycan:LYP6 = complex of LYP6 (LOC125521252), Peptidoglycan (from bacterial pathogen)
Followed by: step 10

Step 10. RBOHB generate superoxide in plasma membrane in response to biotic stress
Inputs: O2 + NADPH
Outputs: NADP+ + H+ + O2.-
Compartment: cytosol
Enzyme or catalyst: Homologues of phosphorylated-RBOHB [plasma membrane], oxidoreductase activity, acting on NAD(P)H (EC 1.6)
Where:
  O2.- = superoxide
  Homologues of phosphorylated-RBOHB = any of phospho-phosphorylated-RBOHB (LOC125543642), phospho-phosphorylated-RBOHB (LOC125511492)
  phospho-phosphorylated-RBOHB (LOC125543642): with phosphorylated residue
  phospho-phosphorylated-RBOHB (LOC125511492): with phosphorylated residue

Step 11. phosphorylation of SPL11
Inputs: SPL11 (LOC125508055)
Outputs: phospho-phosphorylated-SPL11 (LOC125508055)
Compartment: nucleoplasm
Enzyme or catalyst: TuG1812S0001611000.01, protein kinase activity
Where:
  phospho-phosphorylated-SPL11 (LOC125508055): with phosphorylated residue

Step 12. ubiquitination of SPIN6
Inputs: TuG1812S0001611000.01
Outputs: TuG1812S0001611000.01 {ubiquitinylated lysine}
Compartment: nucleoplasm
Enzyme or catalyst: phospho-phosphorylated-SPL11 (LOC125508055), ubiquitin-ubiquitin ligase activity

Step 13. Superoxide dismutase cytosol
Inputs: H+ + O2.-
Outputs: O2 + H2O2
Compartment: cytosol
Enzyme or catalyst: CSD1, superoxide dismutase copper chaperone activity
Follows, from another pathway: RBOHs generate superoxide from oxygen in plasma membrane (in Generation of superoxide radicals)
Leads on, in another pathway, to: Catalase cytosol (in Removal of superoxide radicals)

Step 14. phosphorylation of RBOHB by SDS2 complex
Inputs: Homologues of RBOHB
Outputs: Homologues of phosphorylated-RBOHB
Compartment: plasma membrane
Enzyme or catalyst: phospho-phosphorylated-RLCK176 (LOC125543668) [cytosol], protein kinase activity
Where:
  Homologues of RBOHB = any of RBOHB (LOC125543642), RBOHB (LOC125511492)
  phospho-phosphorylated-RLCK176 (LOC125543668): with phosphorylated residue

Step 15. fungal pathogen recognition step1 by LYP4
Inputs: LYP4 (LOC125556146) [plasma membrane] + chitin [extracellular region]
Outputs: chitin:LYP4 [plasma membrane]

Genes (13): CSD1, LOC125508055, LOC125511353, LOC125511492, LOC125521252, LOC125543367, LOC125543642, LOC125543668, LOC125556146, TuG1812G0600004442.01, TuG1812G0700002793.01, TuG1812S0001598200.01, TuG1812S0001611000.01